Organism: Rattus norvegicus (translated from human by orthology)
Evidence: text mining, prediction, high-throughput screens or automatic expansion of pathway diagrams; not curated as such by hand

Text-mined or predicted regulation:
- Foxa1 regulates transcription of [this gene product] [PAZAR, DoRothEA confidence D; PMID 21572391]
- Transcription factors without a cited paper, each regulates transcription of [this gene product]: A0A0G2JSI8, A0A8I5ZMQ8, Egr1, Esr1, Ets1, Fos, Gata2, Gata3, Hnf4a, Tal1, Tfap2c [PAZAR, DoRothEA confidence D]; Bdp1, Ep300, Gtf2b, Polr3a, Tbp [ENCODE-proximal]

Target: Cfap418
Identifier: Q6AY71
Protein name: Cilia- and flagella-associated protein 418